Spermine biosynthesis

Organism: Picea abies
Source: Plant Reactome R-PAB-1119317; GO: spermine biosynthetic process (GO:0006597)

Inferred computationally, by protein orthology, from the curated rice pathway; names of forms and residue numbers follow that pathway's proteins.

Parent pathway: Amine and polyamine biosynthesis

Steps in order:

1. Adenosylmethionine decarboxylase
Equation: AdoMet -> CO2 + dc-AdoMet
Compartment: cytosol
Catalyst: Homologues of adenosinemethionine decarboxylase (LOC_Os04g42090), adenosylmethionine decarboxylase activity (EC 4.1.1.50)
Where:
  AdoMet = S-adenosyl-L-methionine zwitterion
  dc-AdoMet = S-adenosylmethioninaminium
  Homologues of adenosinemethionine decarboxylase (LOC_Os04g42090) = any of MA_9879049g0010, MA_10434945g0020, MA_402306g0010, MA_10434945g0010, MA_75633g0020, MA_100317g0010
Followed by: step 2
Leads on, in another pathway, to: Spermidine synthase (in Spermidine biosynthesis)

2. Spermine synthase
Equation: dc-AdoMet + SPM -> 5'-methylthioadenosine + SPN
Compartment: cytosol
Catalyst: Homologues of spermidine synthase (LOC_OS06G33710.1), spermine synthase activity (EC 2.5.1.22)
Where:
  SPM = spermidine(3+)
  5'-methylthioadenosine = 5'-S-methyl-5'-thioadenosine
  SPN = spermine(4+)
  Homologues of spermidine synthase (LOC_OS06G33710.1) = any of MA_8150579g0010, MA_175789g0010, MA_17812g0010, MA_10426308g0010, MA_136411g0010

Participating genes (11): MA_100317g0010, MA_10426308g0010, MA_10434945g0010, MA_10434945g0020, MA_136411g0010, MA_175789g0010, MA_17812g0010, MA_402306g0010, MA_75633g0020, MA_8150579g0010, MA_9879049g0010